A KEGG organism pathway
Organism: Kitasatospora camelliae (Prokaryotes > Bacteria > Actinomycetota > Kitasatospora)
Genes are placed on KEGG's reference pathway by orthology. The organism may not use every step.
Only part of this genome's gene assignments is listed here.

## Reaction sequence 1 (genes listed for only part of it)
(1) UDP => dUDP. Reaction R02018.
(2) dUDP <=> dUTP. ATP + dUDP <=> ADP + dUTP (R02331, EC 2.7.4.6). Catalysed by nucleoside-diphosphate kinase: ndk (ABWK59_12005).
(3) dUTP => dUMP. dUTP + H2O <=> dUMP + Diphosphate (R02100, EC 3.6.1.23). Catalysed by dUTP diphosphatase: dut (ABWK59_23675).
(4) dUMP => dTMP. 5,10-Methylenetetrahydrofolate + dUMP + NADPH + H+ <=> Tetrahydrofolate + dTMP + NADP+ (R06613, EC 2.1.1.148). Catalysed by thymidylate synthase (FAD): thyX (ABWK59_12330).
(5) dTMP => dTDP. ATP + dTMP <=> ADP + dTDP (R02094, EC 2.7.4.9). Catalysed by dTMP kinase: tmk (ABWK59_16400).
(6) dTDP <=> dTTP. ATP + dTDP <=> ADP + dTTP (R02093, EC 2.7.4.6). Catalysed by nucleoside-diphosphate kinase: ndk.

## Reaction sequence 2 (genes listed for only part of it)
(1) UMP <=> UDP. ATP + UMP <=> ADP + UDP (R00158, EC 2.7.4.22). Catalysed by uridylate kinase: pyrH (ABWK59_22980).
(2) UDP <=> UTP. ATP + UDP <=> ADP + UTP (R00156, EC 2.7.4.6). Catalysed by nucleoside-diphosphate kinase: ndk.
(3) UTP => CTP. Reaction R00571 or R00573.
(4) CTP <=> CDP. ATP + CDP <=> ADP + CTP (R00570, EC 2.7.4.6). Catalysed by nucleoside-diphosphate kinase: ndk.

## Further reactions
  5,6-Dihydrouracil <=> 3-Ureidopropionate. 5,6-Dihydrouracil + H2O <=> 3-Ureidopropionate (R02269, EC 3.5.2.2). Catalysed by dihydropyrimidinase: hydA (ABWK59_29795).
  (R)-5,6-Dihydrothymine <=> (R)-3-Ureidoisobutyrate. (R)-5,6-Dihydrothymine + H2O <=> (R)-3-Ureidoisobutyrate (R03055, EC 3.5.2.2). Catalysed by dihydropyrimidinase: hydA.
  L-Glutamine => Carbamoyl phosphate. 2 ATP + L-Glutamine + HCO3- + H2O <=> 2 ADP + Orthophosphate + L-Glutamate + Carbamoyl phosphate (R00575, EC 6.3.5.5). Catalysed by carbamoyl-phosphate synthase large subunit: carB (ABWK59_28850); carbamoyl-phosphate synthase small subunit: carA (ABWK59_28845).
  Orotate + 5-Phospho-alpha-D-ribose 1-diphosphate <=> Orotidine 5'-phosphate. Orotidine 5'-phosphate + Diphosphate <=> Orotate + 5-Phospho-alpha-D-ribose 1-diphosphate (R01870, EC 2.4.2.10). Catalysed by orotate phosphoribosyltransferase: pyrE (ABWK59_17395).
  Orotidine 5'-phosphate => UMP. Orotidine 5'-phosphate <=> UMP + CO2 (R00965, EC 4.1.1.23). Catalysed by orotidine-5'-phosphate decarboxylase: pyrF (ABWK59_28860).
  Uracil => UMP. UMP + Diphosphate <=> Uracil + 5-Phospho-alpha-D-ribose 1-diphosphate (R00966, EC 2.4.2.9). Catalysed by uracil phosphoribosyltransferase: upp (ABWK59_16925); pyrimidine operon attenuation protein / uracil phosphoribosyltransferase: pyrR (ABWK59_28825).
  dUMP => dUDP. ATP + dUMP <=> ADP + dUDP (R02098, EC 2.7.4.9). Catalysed by dTMP kinase: tmk.
  CMP <=> CDP. ATP + CMP <=> ADP + CDP (R00512, EC 2.7.4.25). Catalysed by CMP/dCMP kinase: cmk (ABWK59_25170).
  dCDP <=> dCTP. ATP + dCDP <=> ADP + dCTP (R02326, EC 2.7.4.6). Catalysed by nucleoside-diphosphate kinase: ndk.
  dCMP <=> dCDP. ATP + dCMP <=> ADP + dCDP (R01665, EC 2.7.4.25). Catalysed by CMP/dCMP kinase: cmk.
  2'-Deoxy-5-hydroxymethylcytidine-5'-diphosphate => 2'-Deoxy-5-hydroxymethylcytidine-5'-triphosphate. 2'-Deoxy-5-hydroxymethylcytidine-5'-diphosphate + ATP <=> 2'-Deoxy-5-hydroxymethylcytidine-5'-triphosphate + ADP (R00139, EC 2.7.4.6). Catalysed by nucleoside-diphosphate kinase: ndk.
  dCTP => dUTP. dCTP + H2O <=> dUTP + Ammonia (R02325, EC 3.5.4.13). Catalysed by dCTP deaminase: dcd (ABWK59_17255).

The pathway described above: Pyrimidine metabolism - Kitasatospora camelliae
KEGG pathway kcm00240
Class: Metabolism > Nucleotide metabolism

## Modules complete in this genome
  Pyrimidine deoxyribonucleotide biosynthesis, UDP => dTTP (M00938)
